Fatty acid beta-oxidation in Halostreptopolyspora alba

Class: Lipid metabolism. Proteins placed by automatic annotation (unreviewed entries).

Member: 3-hydroxyacyl-CoA dehydrogenase (EC 1.1.1.35). Genes: EFW17_19980 (A0A3N0E2X0), EFW17_10155 (A0A3N0EB66)
  a (3S)-3-hydroxyacyl-CoA + NAD(+) = a 3-oxoacyl-CoA + NADH + H(+) [RHEA:22432]
